One subsystem of KBase model GCF_000213215.1, a genome-scale metabolic model of Acidianus hospitalis W1: 5 reactions and 4 genes.
The model file names no subsystems; reactions are grouped by the subsystem or pathway that their identifiers have in BiGG, VMH, KEGG or MetaCyc, so a group may be only a fragment of its pathway.

reaction | equation | compartment | EC | gene rule | PMID
ATP:propanoate adenylyltransferase | PPi + Propionyladenylate → ATP + Propionate | cytosol | 6.2.1.1, 6.2.1.17 | AHOS_RS04760 and acs and acs | -
Propanoate:CoA ligase (ADP-forming) | ATP + CoA + Propionate ⇌ ADP + Phosphate + Propionyl-CoA | cytosol | 6.2.1.13 | AHOS_RS04760 and acs and acs | -
propanoyl-CoA:oxaloacetate C-propanoyltransferase (thioester-hydrolysing, 1-carboxyethyl-forming) | H2O + Oxaloacetate + Propionyl-CoA → CoA + H+ + 2-Methylcitrate | cytosol | 2.3.3.5, 4.1.3.31 | gltA | -
Propionyladenylate:CoA propionyltransferase | CoA + Propionyladenylate → AMP + H+ + Propionyl-CoA | cytosol | 6.2.1.1, 6.2.1.17 | AHOS_RS04760 and acs and acs | -
(2S,3R)-3-Hydroxybutane-1,2,3-tricarboxylate hydro-lyase | Methylisocitrate ⇌ H2O + cis-2-Methylaconitate | cytosol | 4.2.1.99 | acnA | -

Subsystem: Propanoate metabolism